granulocyte-macrophage colony-stimulating factor signaling pathway
Mus musculus, Rat Genome Database Pathway Ontology annotations

GM-CSF signaling, like the other hemopoietic cytokines, is involved in the production and activation of hemopoietic cells. The GM-CSF pathway acts on monocytes, macrophages and granulocytes and is also involved in the regulation of T and dendritic cell functions.

Identifier: PW:0000970
Synonyms: GM-CSF signaling pathway
Parent terms: is a interleukin-3/interleukin-5/GM-CSF mediated signaling pathway
Evidence codes: ISO sequence orthology

Genes annotated directly: ISO from PID (36):
Syk Jak2 Map2k2 Gab2 Csf2rb Prkacb Ikbkb Pik3r1 Csf2 Pim1 Ywhaz Cish Fos Irf8 Stat5b Nras Prkaca Mapk1 Csf2rb2 Csf2ra Inpp5d Mapk3 Hras Ccl2 Shc1
Stat1 Pik3ca Raf1 Lyn Osm Sos1 Map2k1 Stat3 Stat5a Ptpn11 Grb2
